# Amino acid metabolism > degradation > branched-chain amino acid > acyl-CoA dehydrogenase oxidation > electron transfer flavoprotein-ubiquinone oxidoreductase (ETF-QO)

Organism: Actinidia chinensis
Source: MapMan bin assignment (PLAZA 5.0)

Genes assigned to this bin (1):
- Actinidia27081

Identifier: 4.2.7.8.2
Parent bin: Amino acid metabolism > degradation > branched-chain amino acid > acyl-CoA dehydrogenase oxidation
